Organism: Pectobacterium parmentieri. Proteins placed by automatic annotation (unreviewed entries).

Member. Genes: alsE (W5S_3861, A0A0H3ICX6)
  D-allulose 6-phosphate = keto-D-fructose 6-phosphate [RHEA:28426]

Pathway: D-allose degradation (carbohydrate degradation) in Pectobacterium parmentieri.
